Organism: Bos taurus

Receptors in cell-cell communication lists:
- IL17RA: listed by ConnectomeDB2025; inferred from the human pair; PMID 21993848
- IL17RE: listed by ConnectomeDB2025; inferred from the human pair; PMID 21993848

Ligand: IL17C